Lipoprotein biosynthesis (signal peptide cleavage) in Sphaerochaeta globosa str. Buddy

Class: Protein modification. Proteins placed by automatic annotation (unreviewed entries).

Other members. Genes: lspA (SpiBuddy_2926, F0RTN6)
